Organism: Homo sapiens

Predicted complexes listed under this subunit:
- CMSS1, [this subunit] [hu.MAP3]
- ZNF653, [this subunit] [hu.MAP3]
- UTP25, ZNF653, [this subunit] [hu.MAP3]
- SPANXN2, GTF3C6, [this subunit] [hu.MAP3]
- SBNO1, UTP25, ZNF653, [this subunit] [hu.MAP3]
- EIF4E2, GIGYF1, GIGYF2, [this subunit] [hu.MAP2]
- PPIP5K2, SPANXN2, GTF3C6, [this subunit] [hu.MAP3]
- CCDC66, RASA1, VLDLR, ANKRD36B, ZNF594, [this subunit] [hu.MAP3]
- CCDC66, SNAPC5, RASA1, VLDLR, SNAPC2, SNAPC1, ANKRD36B, SNAPC3, ZNF594, [this subunit], ZNF107 [hu.MAP3]
- CCDC66, SNAPC5, RASA1, VLDLR, SNAPC2, SNAPC1, SNAPC4, ANKRD36B, SNAPC3, ZNF653, ZNF594, [this subunit], ZNF107 [hu.MAP3]

Subunit: CHD7